MapMan bin: Protein modification > glycosylation > N-linked glycosylation > dolichol-phosphate-linked oligosaccharide precursor assembly > ALG13-ALG14 UDP-N-acetylglucosamine transferase heterodimer > membrane-anchor component ALG14
Species: Sorghum bicolor
Database: MapMan bin assignment (PLAZA 5.0)
Identifier: 18.1.1.4.2.2
Parent bin: Protein modification > glycosylation > N-linked glycosylation > dolichol-phosphate-linked oligosaccharide precursor assembly > ALG13-ALG14 UDP-N-acetylglucosamine transferase heterodimer

Genes assigned to this bin (2):
- LOC8071302 (UDP-N-acetylglucosamine transferase subunit ALG14 homolog)
- LOC8079892 (UDP-N-acetylglucosamine transferase subunit ALG14 homolog)
